Biosynthesis of type II polyketide products in Bacillus paramobilis
Subsystem of 2817477.3 (emmamglass/ProbioticsAndWomensHealth), a genome-scale metabolic model of Bacillus paramobilis. It holds 3 reactions and 3 genes.
The model file names no subsystems; reactions are grouped by the subsystem or pathway that their identifiers have in BiGG, VMH, KEGG or MetaCyc, so a group may be only a fragment of its pathway.

reaction | equation | compartment | EC | gene rule | PMID
rxn04550 | dTDP-beta-D-mycarose + Premithramycin A2' <=> Premithramycin A3 + dTDP | cytosol | 2.4.1.- | ag:CAK50784 | -
epsilon-rhodomycin-T acylhydrolase | epsilon-Rhodomycin T + H2O <=> 15-Demethoxy-epsilon-rhodomycin + H+ + Methanol | cytosol | - | ag:AAA83422 | -
R09354 | Plicamycin => 4'-keto-mithramycin + 2 H+ | cytosol | - | ag:CAK50787 | -

Genes: ag:CAK50784, ag:AAA83422, ag:CAK50787